L-homocysteine biosynthesis in Paralteromonas sediminis

Class: Amino-acid biosynthesis. Proteins placed by automatic annotation (unreviewed entries).

Sub-pathway: L-homocysteine from S-adenosyl-L-homocysteine
Step 1 of 1: adenosylhomocysteinase (EC 3.13.2.1). Genes: ahcY (DRW07_00195, A0A3N5ZD53)
  S-adenosyl-L-homocysteine + H2O = L-homocysteine + adenosine [RHEA:21708]
